peptidoglycan biosynthesis IV (Enterococcus faecium)

Organism: Lactococcus lactis 1064-C11
Source: Lactococcus_lactis_1064_C11_PGDB PathoLogic 1.0 (computationally predicted pathway/genome database)

Identifier: PWY-6471
Pathway class: Antibiotic Resistance; Peptidoglycan Biosynthesis
Sub-pathways: peptidoglycan cross-bridge biosynthesis II (E. faecium); UDP-N-acetylmuramoyl-pentapeptide biosynthesis II (lysine-containing)
Linked pathways: UDP-N-acetyl-α-D-glucosamine -> UDP-N-acetyl-D-glucosamine biosynthesis I; L-glutamate -> ammonia assimilation cycle III
Evidence: computational

Reactions in order:
[UDP-N-acetylmuramoyl-pentapeptide biosynthesis II (lysine-containing)]
1. UDP-N-acetyl-α-D-glucosamine + phosphoenolpyruvate => UDP-N-acetyl-α-D-glucosamine-enolpyruvate + phosphate (EC 2.5.1.7; UDPNACETYLGLUCOSAMENOLPYRTRANS-RXN)
   enzyme: UDP-N-acetylglucosamine 1-carboxyvinyltransferase 1, encoded by murAA (PPHIGDPK_00837)
   enzyme: UDP-N-acetylglucosamine 1-carboxyvinyltransferase, encoded by murA1 (PPHIGDPK_01029)
2. H+ + NADPH + UDP-N-acetyl-α-D-glucosamine-enolpyruvate => NADP+ + UDP-N-acetyl-α-D-muramate (EC 1.3.1.98; UDPNACETYLMURAMATEDEHYDROG-RXN)
   enzyme: UDP-N-acetylenolpyruvoylglucosamine reductase, encoded by murB (PPHIGDPK_00161)
3. L-alanine + UDP-N-acetyl-α-D-muramate + ATP => H+ + UDP-N-acetyl-α-D-muramoyl-L-alanine + phosphate + ADP (EC 6.3.2.8; UDP-NACMUR-ALA-LIG-RXN)
   enzyme: UDP-N-acetylmuramate--L-alanine ligase, encoded by murC (PPHIGDPK_01687)
4. L-glutamate => D-glutamate (EC 5.1.1.3; GLUTRACE-RXN)
   enzyme: Glutamate racemase, encoded by murI (PPHIGDPK_01374)
5. UDP-N-acetyl-α-D-muramoyl-L-alanine + D-glutamate + ATP => UDP-N-acetyl-α-D-muramoyl-L-alanyl-D-glutamate + phosphate + ADP + H+ (EC 6.3.2.9; UDP-NACMURALA-GLU-LIG-RXN)
   enzyme: UDP-N-acetylmuramoylalanine--D-glutamate ligase, encoded by murD (PPHIGDPK_01485)
   follows step 3
6. UDP-N-acetyl-α-D-muramoyl-L-alanyl-D-glutamate + L-lysine + ATP => H+ + phosphate + UDP-N-acetyl-α-D-muramoyl-L-alanyl-γ-D-glutamyl-L-lysine + ADP (EC 6.3.2.7; 6.3.2.7-RXN)
   enzyme: UDP-N-acetylmuramoyl-L-alanyl-D-glutamate--L- lysine ligase, encoded by murE (PPHIGDPK_00080)
7. 2 D-alanine + ATP => H+ + D-alanyl-D-alanine + phosphate + ADP (EC 6.3.2.4; DALADALALIG-RXN)
   enzyme: D-alanine--D-alanine ligase, encoded by ddl (PPHIGDPK_00995)
8. UDP-N-acetyl-α-D-muramoyl-L-alanyl-γ-D-glutamyl-L-lysine + D-alanyl-D-alanine + ATP => H+ + UDP-N-acetyl-α-D-muramoyl-L-alanyl-γ-D-glutamyl-L-lysyl-D-alanyl-D-alanine + phosphate + ADP (EC 6.3.2.10; 6.3.2.10-RXN)
   enzyme: UDP-N-acetylmuramoyl-tripeptide--D-alanyl-D- alanine ligase, encoded by murF_2 (PPHIGDPK_00994), murF_1 (PPHIGDPK_00215)
   follows step 6
9. UDP-N-acetyl-α-D-muramoyl-L-alanyl-γ-D-glutamyl-L-lysyl-D-alanyl-D-alanine + di-trans,octa-cis-undecaprenyl phosphate => Und-PP-Mur2Ac-L-Ala-γ-D-Glu-L-Lys-D-Ala-D-Ala + UMP (EC 2.7.8.13; RXN-8975)
   enzyme: Phospho-N-acetylmuramoyl-pentapeptide- transferase, encoded by mraY (PPHIGDPK_01933)
10. Und-PP-Mur2Ac-L-Ala-γ-D-Glu-L-Lys-D-Ala-D-Ala + UDP-N-acetyl-α-D-glucosamine => H+ + Und-PP-β-D-GlcNAc-(1->4)-MurNAc-L-Ala-γ-D-Glu-L-Lys-D-Ala-D-Ala + UDP (EC 2.4.1.227; RXN-8976)
   enzyme: UDP-N-acetylglucosamine--N-acetylmuramyl- (pentapeptide) pyrophosphoryl-undecaprenol N-acetylglucosamine transferase, encoded by murG (PPHIGDPK_01486)
11. L-glutamine + Und-PP-β-D-GlcNAc-(1->4)-MurNAc-L-Ala-γ-D-Glu-L-Lys-D-Ala-D-Ala + ATP + H2O => L-glutamate + Und-PP-β-D-GlcNAc-(1->4)-MurNAc-L-Ala-γ-D-iGln-L-Lys-D-Ala-D-Ala + ADP + phosphate + H+ (EC 6.3.5.13; RXN-20088)
   no enzyme is linked to this step in the database
[peptidoglycan cross-bridge biosynthesis II (E. faecium)]
12. Und-PP-β-D-GlcNAc-(1->4)-MurNAc-L-Ala-γ-D-iGln-L-Lys-D-Ala-D-Ala + D-aspartate + ATP => H+ + Und-PP-β-D-GlcNAc-(1→4)-Mur2Ac-L-Ala-γ-D-iGln-(6-N-β-D-Asp)-L-Lys-D-Ala-D-Ala + ADP + phosphate (EC 6.3.1.12; RXN-11342)
   enzyme: D-aspartate ligase, encoded by PPHIGDPK_00792
13. Und-PP-β-D-GlcNAc-(1→4)-Mur2Ac-L-Ala-γ-D-iGln-(6-N-β-D-Asp)-L-Lys-D-Ala-D-Ala + ammonium + ATP => H+ + {β-D-GlcNAc-(1→4)-3-O-[L-Ala-γ-D-iGln-(6-N-β-D-Asn)-L-Lys-D-Ala-D-Ala]-Mur2Ac}-PP-Und + AMP + diphosphate (EC 6.3.1; RXN-11338)
   no enzyme is linked to this step in the database
14. 2 {β-D-GlcNAc-(1→4)-3-O-[L-Ala-γ-D-iGln-(6-N-β-D-Asn)-L-Lys-D-Ala-D-Ala]-Mur2Ac}-PP-Und => H+ + peptidoglycan dimer (E. faeciums) + di-trans,octa-cis-undecaprenyl diphosphate (EC 2.4.1.129; RXN-11350)
   enzyme: putative peptidoglycan glycosyltransferase FtsW, encoded by ftsW_1 (PPHIGDPK_00363), ftsW_2 (PPHIGDPK_00554)
   enzyme: Peptidoglycan glycosyltransferase RodA, encoded by rodA (PPHIGDPK_00353)
15. {β-D-GlcNAc-(1→4)-3-O-[L-Ala-γ-D-iGln-(6-N-β-D-Asn)-L-Lys-D-Ala-D-Ala]-Mur2Ac}-PP-Und + a nascent peptidoglycan (E. faeciums) => a nascent peptidoglycan (E. faeciums) + di-trans,octa-cis-undecaprenyl diphosphate + H+ (EC 2.4.1.129; RXN-22557)
   enzyme: putative peptidoglycan glycosyltransferase FtsW, encoded by ftsW_1 (PPHIGDPK_00363), ftsW_2 (PPHIGDPK_00554)
   enzyme: Peptidoglycan glycosyltransferase RodA, encoded by rodA (PPHIGDPK_00353)
16. a nascent peptidoglycan (E. faeciums) + a peptidoglycan internal segment (E. faecium, tetrapeptide) + H+ => a peptidoglycan with D,D cross-links (Enterococcus faecium) + D-alanine (EC 3.4.16.4; RXN-11351)
   enzyme: D-alanyl-D-alanine carboxypeptidase, encoded by vanYB (PPHIGDPK_00313)
   enzyme: D-alanyl-D-alanine carboxypeptidase DacA, encoded by dacA_2 (PPHIGDPK_01853)

Genes (18): murAA, murA1, murB, murC, murI, murD, murE, ddl, murF_2, murF_1, mraY, murG, PPHIGDPK_00792, ftsW_1, ftsW_2, rodA, vanYB, dacA_2
